A KEGG organism pathway
Organism: Raineyella fluvialis (Prokaryotes > Bacteria > Actinomycetota > Raineyella)
The steps and any description are KEGG's general ones. This genome's genes are matched to them by orthology.

[Reactions]
* Chloroacetic acid => Glycolate. Chloroacetic acid + H2O <=> Glycolate + Hydrochloric acid (R05287, EC 3.8.1.2). Catalysed by 2-haloacid dehalogenase: Rai3103_00095.
* trans-3-Chloro-2-propene-1-ol => trans-3-Chloroallyl aldehyde. trans-3-Chloro-2-propene-1-ol + NAD+ <=> trans-3-Chloroallyl aldehyde + NADH + H+ (R05233, EC 1.1.1.1). Catalysed by alcohol dehydrogenase, propanol-preferring: Rai3103_10745, Rai3103_03375.
* cis-3-Chloro-2-propene-1-ol => cis-3-Chloroallyl aldehyde. cis-3-Chloro-2-propene-1-ol + NAD+ <=> cis-3-Chloroallyl aldehyde + NADH + H+ (R05234, EC 1.1.1.1). Catalysed by alcohol dehydrogenase, propanol-preferring: Rai3103_10745, Rai3103_03375.

The pathway described above: Chloroalkane and chloroalkene degradation - Raineyella fluvialis
KEGG pathway rain00625
Class: Metabolism > Xenobiotics biodegradation and metabolism
